Organism: Ktedonosporobacter rubrisoli. Proteins placed by automatic annotation (unreviewed entries).

Sub-pathway: malonyl-CoA from acetyl-CoA
Step 1 of 1: biotin carboxylase (EC 6.3.4.14). Genes: accC (EPA93_33050, A0A4V0YZQ5)
  N(6)-biotinyl-L-lysyl-[protein] + hydrogencarbonate + ATP = N(6)-carboxybiotinyl-L-lysyl-[protein] + ADP + phosphate + H(+) [RHEA:13501]
Step 1 of 1: acetyl-CoA carboxytransferase (EC 2.1.3.15). Genes: accA (EPA93_01745, A0A4P6JIH5), accD (EPA93_44050, A0A4P6K351), accA (EPA93_44045, A0A4P6K3S8), accA (EPA93_15860, A0A4P6K793)
  N(6)-carboxybiotinyl-L-lysyl-[protein] + acetyl-CoA = N(6)-biotinyl-L-lysyl-[protein] + malonyl-CoA [RHEA:54728]

Not placed at a step:
Other members. Genes: accC (EPA93_30820, A0A4P6JYL3)

Pathway: malonyl-CoA biosynthesis (lipid metabolism) in Ktedonosporobacter rubrisoli.
